Protoheme biosynthesis in Mastacembelus armatus

Class: Porphyrin-containing compound metabolism. Proteins placed by automatic annotation (unreviewed entries).

Sub-pathway: protoheme from protoporphyrin-IX
Step 1 of 1: protoporphyrin ferrochelatase (EC 4.98.1.1). Genes: ENSMAMG00000022832.2 (A0A3Q3NBV6)
  heme b + 2 H(+) = protoporphyrin IX + Fe(2+) [RHEA:22584]
